Organism: Granulosicoccus antarcticus IMCC3135. Proteins placed by automatic annotation (unreviewed entries).

Sub-pathway: dUMP from dCTP (dUTP route)
Step 1 of 2: dCTP deaminase (EC 3.5.4.13). Genes: dcd (IMCC3135_01550, A0A2Z2NH20)
  dCTP + H2O + H(+) = dUTP + NH4(+) [RHEA:22680]
Step 2 of 2: dUTP diphosphatase (EC 3.6.1.23). Genes: dut (IMCC3135_32940, A0A2Z2NYW2)
  dUTP + H2O = dUMP + diphosphate + H(+) [RHEA:10248]

Pathway: dUMP biosynthesis (pyrimidine metabolism) in Granulosicoccus antarcticus IMCC3135.
